Isomerases: intramolecular transferases (EC 5.4) in the metabolic network rhea_GLOVI of Gloeobacter violaceus (strain ATCC 29082 / PCC 7421)

- phosphoglycerate mutase (2,3-diphosphoglycerate-dependent): (2R)-2-phosphoglycerate <=> (2R)-3-phosphoglycerate [generic compartment 1]. Genes: gll1596 or gll1875 or gll0756. EC 5.4.2.11, 5.4.2.12
- tRNA pseudouridine(38-40) synthase: uridine(38/39/40) in tRNA <=> pseudouridine(38/39/40) in tRNA [generic compartment 1]. Genes: gll3569. EC 5.4.99.12
- tRNA pseudouridine(55) synthase: uridine(55) in tRNA <=> pseudouridine(55) in tRNA [generic compartment 1]. Genes: gll3690. EC 5.4.99.25
- glutamate-1-semialdehyde 2,1-aminomutase: (S)-4-amino-5-oxopentanoate <=> 5-aminolevulinate [generic compartment 1]. Genes: glr0071. EC 5.4.3.8
